RNA polymerase in Qiania dongpingensis NSJ-38

Genome GCF_014337195.1 (Clostridia); 7 of 16 orthologous groups present.

- RpoA, DNA-directed RNA polymerase, alpha subunit/40 kD subunit (COG0202): H9Q78_RS10615 (WP_147595148.1, 319 aa)
- RpoB, DNA-directed RNA polymerase, beta subunit/140 kD subunit (COG0085): H9Q78_RS06765 (WP_249304520.1, 1286 aa)
- RpoC, DNA-directed RNA polymerase, beta' subunit/160 kD subunit (COG0086): H9Q78_RS06760 (WP_249304518.1, 1243 aa)
- RpoD, DNA-directed RNA polymerase, sigma subunit (sigma70/sigma32) (COG0568): H9Q78_RS04880 (WP_249303930.1, 302 aa), H9Q78_RS13600 (WP_147597619.1, 375 aa), H9Q78_RS14065 (WP_249302604.1, 367 aa)
- RpoE, DNA-directed RNA polymerase specialized sigma subunit, sigma24 family (COG1595): H9Q78_RS00015 (WP_249302749.1, 179 aa), H9Q78_RS02115 (WP_249303347.1, 167 aa), H9Q78_RS02815 (WP_249303487.1, 186 aa), H9Q78_RS04765 (WP_249303897.1, 165 aa), H9Q78_RS08035 (WP_249300817.1, 155 aa), H9Q78_RS08040 (WP_249300818.1, 131 aa), H9Q78_RS09905 (WP_249301403.1, 168 aa), H9Q78_RS10955 (WP_249301721.1, 186 aa), H9Q78_RS11105 (WP_015518833.1, 137 aa), H9Q78_RS11735 (WP_249301913.1, 184 aa), H9Q78_RS12000 (WP_249301959.1, 153 aa), H9Q78_RS13050 (WP_249302263.1, 180 aa), H9Q78_RS13635 (WP_249302466.1, 199 aa), H9Q78_RS13690 (WP_249302484.1, 195 aa)
- RpoZ, DNA-directed RNA polymerase, subunit K/omega (COG1758): H9Q78_RS01595 (WP_147596411.1, 85 aa)
- RPC10, DNA-directed RNA polymerase, subunit RPC12/RpoP, contains C4-type Zn-finger (COG1996): H9Q78_RS06370 (WP_249304391.1, 368 aa), H9Q78_RS06380 (WP_249304395.1, 369 aa)
Not found in this genome: RpoE (COG3343), RpoEps (COG5503), RpoF (COG1460), RpoN (COG1508), FliA (COG1191), RPB5 (COG2012), RPB7 (COG1095), RPB9 (COG1594), RPB11 (COG1761)
